Organism: Cucumis sativus
Source: MapMan bin assignment (MapMan store resource 536)

Regulatory protein (2):
csav3_1g029390 csav3_2g007840

SRNA cargo-loading helicase (1):
csav3_4g023400

MapMan bin: Vesicle trafficking > exocytic trafficking > cross-kingdom extracellular vesicle trafficking
Identifier: 22.4.4
Parent bin: Vesicle trafficking > exocytic trafficking
Child terms with annotated genes: Vesicle trafficking > exocytic trafficking > cross-kingdom extracellular vesicle trafficking > regulatory protein (TET8/9) (2); Vesicle trafficking > exocytic trafficking > cross-kingdom extracellular vesicle trafficking > sRNA cargo-loading helicase (RH11/37) (1)
